One subsystem of AGORA2 Bacteroides salyersiae CL02T12C01, a genome-scale metabolic model of Bacteroides salyersiae CL02T12C01, version 2.01: 25 reactions and 73 genes.

- Celloheptaose + H2O <-> Cellohexaose + D-glucose in the cytosol. 1,4-beta-D-Glucan glucohydrolase, encoded by HMPREF1071_RS21970.
- Cellohexaose + H2O <-> Cellopentaose + D-glucose in the cytosol. 1,4-beta-D-Glucan glucohydrolase, encoded by HMPREF1071_RS21970.
- Cellopentaose + H2O <-> Cellotetraose + D-glucose in the cytosol. 1,4-beta-D-Glucan glucohydrolase, encoded by HMPREF1071_RS21970.
- Cellotetraose + H2O <-> Cellotriose + D-glucose in the cytosol. 1,4-beta-D-Glucan glucohydrolase, encoded by HMPREF1071_RS21970.
- Cellotriose + H2O <-> cellobiose + D-glucose in the cytosol. Cellotriose glucohydrolase, encoded by HMPREF1071_RS21970.
- cellobiose + H2O -> 2 D-glucose in the cytosol. 1,4-beta-D-Glucan glucohydrolase (EC 3.2.1.21), encoded by (HMPREF1071_RS02145 or WP_007478546.1 or HMPREF1071_RS17735 or HMPREF1071_RS09920 or WP_044093837.1 or WP_007478464.1 or HMPREF1071_RS02160 or HMPREF1071_RS08130 or HMPREF1071_RS22350 or HMPREF1071_RS07610 or HMPREF1071_RS07345 or WP_007479917.1 or WP_007479376.1 or HMPREF1071_RS07355 or HMPREF1071_RS16620 or HMPREF1071_RS01465 or HMPREF1071_RS22420 or HMPREF1071_RS07050 or HMPREF1071_RS06965 or WP_005934227.1 or HMPREF1071_RS02760 or HMPREF1071_RS06970 or WP_007481409.1) or (WP_007479615.1 or HMPREF1071_RS09855 or HMPREF1071_RS08445 or WP_007479901.1 or HMPREF1071_RS21955) or HMPREF1071_RS21970.
- 2 D-Glucose 1-phosphate + H+ <-> Alpha-D-Glucose 1,6-bisphosphate + D-glucose in the cytosol. D Glucose 1 phosphate D glucose 1 phosphate 6 phosphotransferase, encoded by WP_007481449.1 or RB604_RS13090 or WP_005923935.1.
- H2O + alpha-Methyl-D-glucoside <-> D-glucose + methanol in the cytosol. beta-glucosidase (methyl-alpha-D-glucoside) (EC 3.2.1.21), encoded by HMPREF1071_RS07610 or HMPREF1071_RS22350 or WP_007479917.1 or WP_007479376.1 or HMPREF1071_RS07345 or HMPREF1071_RS16620 or HMPREF1071_RS07355 or HMPREF1071_RS17735 or WP_007478546.1 or HMPREF1071_RS02145 or HMPREF1071_RS09920 or WP_044093837.1 or HMPREF1071_RS02160 or WP_007478464.1 or HMPREF1071_RS08130 or WP_005934227.1 or HMPREF1071_RS02760 or HMPREF1071_RS06970 or WP_007481409.1 or HMPREF1071_RS22420 or HMPREF1071_RS01465 or HMPREF1071_RS06965 or HMPREF1071_RS07050.
- H2O + beta-Methylglucoside <-> D-glucose + methanol in the cytosol. beta-glucosidase (EC 3.2.1.21), encoded by HMPREF1071_RS08130 or HMPREF1071_RS02160 or WP_007478464.1 or WP_044093837.1 or HMPREF1071_RS09920 or HMPREF1071_RS17735 or HMPREF1071_RS02145 or WP_007478546.1 or HMPREF1071_RS16620 or HMPREF1071_RS07355 or WP_007479376.1 or WP_007479917.1 or HMPREF1071_RS07345 or HMPREF1071_RS07610 or HMPREF1071_RS22350 or HMPREF1071_RS06965 or HMPREF1071_RS07050 or HMPREF1071_RS22420 or HMPREF1071_RS01465 or WP_007481409.1 or HMPREF1071_RS06970 or HMPREF1071_RS02760 or WP_005934227.1.
- Maltose + phosphate <-> beta D-Glucose 1-phosphate + D-glucose in the cytosol. Maltose phosphorylase (EC 2.4.1.8), encoded by (HMPREF1071_RS17080 and (HMPREF1071_RS17080 or WP_007481503.1)) or RB604_RS12160.
- phosphate + Trehalose <-> beta D-Glucose 1-phosphate + D-glucose in the cytosol. alpha,alpha-Trehalose:orthophosphate beta-D-glucosyltransferase (EC 2.4.1.64), encoded by (WP_007481503.1 or HMPREF1071_RS17080) and HMPREF1071_RS17080.
- H2O + Sucrose 6-phosphate -> D-Fructose + D-Glucose 6-phosphate in the cytosol. beta-fructofuranosidase (EC 3.2.1.26), encoded by HMPREF1071_RS16750.
- D-Glucose 6-phosphate + UDPglucose -> H+ + alpha,alpha-Trehalose 6-phosphate + UDP in the cytosol. alpha,alpha-trehalose-phosphate synthase (UDP-forming) (EC 2.4.1.15), encoded by HMPREF1071_RS00770.
- H2O + alpha,alpha-Trehalose 6-phosphate -> phosphate + Trehalose in the cytosol. trehalose-phosphatase (EC 3.1.3.12), encoded by HMPREF1071_RS00770.
- Trehalose <-> Maltose in the cytosol. maltose trehalose isomerase (EC 5.4.99.16), encoded by WP_007482178.1 or HMPREF1071_RS20835 or HMPREF1071_RS20830.
- Maltose + maltotriose -> D-glucose + Maltotetraose in the cytosol. Amylomaltase (maltotriose) (EC 2.4.1.25), encoded by HMPREF1071_RS20605.
- Maltose + Maltotetraose -> D-glucose + maltopentaose in the cytosol. Amylomaltase (maltotetraose) (EC 2.4.1.25), encoded by HMPREF1071_RS20605.
- Maltose + maltopentaose -> D-glucose + Maltohexaose in the cytosol. Amylomaltase (maltopentaose) (EC 2.4.1.25), encoded by HMPREF1071_RS20605.
- Maltose + Maltohexaose -> D-glucose + maltoheptaose in the cytosol. Amylomaltase (maltohexaose) (EC 2.4.1.25), encoded by HMPREF1071_RS20605.
- H2O + Maltose -> 2 D-glucose in the cytosol. Alpha-Glucosidase (EC 3.2.1.20), encoded by (HMPREF1071_RS03480 or HMPREF1071_RS01215 or WP_007478307.1 or RB604_RS07955 or WP_007482604.1 or HMPREF1071_RS10905 or RB604_RS10120 or RB604_RS00875 or WP_007478266.1 or HMPREF1071_RS09850) or (HMPREF1071_RS10885 or HMPREF1071_RS13890) or (HMPREF1071_RS04705 or HMPREF1071_RS22405 or HMPREF1071_RS06275 or RB604_RS07990 or RB604_RS05885 or RB604_RS07975 or HMPREF1071_RS04700 or HMPREF1071_RS04710).
- Acetyl-CoA + Maltose <-> Acetyl-maltose + CoA in the cytosol. maltose O-acetyltransferase (EC 2.3.1.79), encoded by RB604_RS18025 or RB604_RS01245 or HMPREF1071_RS22310 or HMPREF1071_RS19530.
- H2O + Trehalose -> 2 D-glucose in the cytosol. Alpha, Alpha-Trehalase (EC 3.2.1.28), encoded by RB604_RS05890.
- Glycogen + phosphate -> D-Glucose 1-phosphate in the cytosol. glycogen phosphorylase, encoded by HMPREF1071_RS16315.
- 3-Phospho-D-glyceroyl phosphate + D-Glucose 1-phosphate -> 3-Phospho-D-glycerate + Alpha-D-Glucose 1,6-bisphosphate in the cytosol. 3 phospho D glyceroyl phosphate alpha D glucose 1 phosphate 6 phosphotransferase, encoded by HMPREF1071_RS07265 or RB604_RS04960 or pfkA or HMPREF1071_RS21295.
- CTP + D-Glucose 1-phosphate + H+ <-> CDPglucose + Diphosphate in the cytosol. Glucose-1-phosphate cytidylyltransferase (EC 2.7.7.33), encoded by rfbF or HMPREF1071_RS13275.

Subsystem: Starch and sucrose metabolism